MapMan bin: Protein modification > cysteine disulfide formation > endoplasmic reticulum > thiol-disulfide oxidoreductase (ERO)
Species: Aegilops tauschii
Database: MapMan bin assignment (PLAZA 5.0)
Identifier: 18.12.1.1
Parent bin: Protein modification > cysteine disulfide formation > endoplasmic reticulum

Genes assigned to this bin (1):
- AET4Gv20132200
